Galactose metabolism in Citrobacter arsenatis

Class: Carbohydrate metabolism. Proteins placed by automatic annotation (unreviewed entries).

Member: galactokinase (EC 2.7.1.6). Genes: galK (E1B03_08950, A0A4P6WLL9)
  alpha-D-galactose + ATP = alpha-D-galactose 1-phosphate + ADP + H(+) [RHEA:13553]
Member: UDP-glucose--hexose-1-phosphate uridylyltransferase (EC 2.7.7.12). Genes: galT (E1B03_08955, A0A4P6WKA3)
  alpha-D-galactose 1-phosphate + UDP-alpha-D-glucose = alpha-D-glucose 1-phosphate + UDP-alpha-D-galactose [RHEA:13989]
Member: UDP-glucose 4-epimerase (EC 5.1.3.2). Genes: galE (E1B03_08960, A0A4P6WIC7), galE (E1B03_20300, A0A4P6WS21)
  UDP-alpha-D-glucose = UDP-alpha-D-galactose [RHEA:22168]
